Protein ubiquitination in Lucilia cuprina

Class: Protein modification. Proteins placed by automatic annotation (unreviewed entries).

Other members. Genes: FF38_06904 (A0A0L0BKL4), FF38_11208 (A0A0L0BM07), FF38_12572 (A0A0L0BN55), FF38_13923 (A0A0L0BPU9), FF38_13901 (A0A0L0BPW8), FF38_00913 (A0A0L0BQE7), FF38_08782 (A0A0L0BSC7), FF38_01864 (A0A0L0BSM8), FF38_02509 (A0A0L0BSZ5), FF38_00766 (A0A0L0BTT1), FF38_07424 (A0A0L0BV88), FF38_05529 (A0A0L0BVR4), FF38_14187 (A0A0L0BWK2), FF38_00910 (A0A0L0BXE6), FF38_04856 (A0A0L0BXJ7), FF38_00892 (A0A0L0BZP0), FF38_03330 (A0A0L0C251), FF38_01368 (A0A0L0C2T3), FF38_04144 (A0A0L0C3M0), FF38_11004 (A0A0L0C3P9), FF38_03328 (A0A0L0C4Q9), FF38_03448 (A0A0L0C6M1), FF38_05262 (A0A0L0C9I3), FF38_09684 (A0A0L0C9P6), FF38_10436 (A0A0L0CBG4), FF38_10171 (A0A0L0CC59), FF38_09319 (A0A0L0CER9), FF38_10518 (A0A0L0CET5), FF38_02626 (A0A0L0CF84), FF38_09313 (A0A0L0CF91), FF38_10242 (A0A0L0CH48), FF38_01019 (A0A0L0CHA6), FF38_10639 (A0A0L0CI22), FF38_12445 (A0A0L0CIT9), FF38_06888 (A0A0L0CIZ3), FF38_05036 (A0A0L0CK90), FF38_03641 (A0A0L0CLP3), FF38_07280 (A0A0L0CM43), FF38_01785 (A0A0L0CN62)
